One subsystem of Gut microbiome atlas model msp_1332, a genome-scale metabolic model of unclassified Christensenellaceae-Catabacteriaceae (metagenomic species pangenome msp_1332): 7 reactions.
The model file names no subsystems; reactions are grouped by the subsystem or pathway that their identifiers have in BiGG, VMH, KEGG or MetaCyc, so a group may be only a fragment of its pathway.

1. UDP-N-acetylmuramoyl-L-alanyl-D-glutamyl-L-lysine:alanyl-D-alanine, EC 6.3.2.10
   ATP + Ala-Ala + UDP-N-acetylmuramoyl-L-alanyl-D-glutamyl-L-lysine => ADP + Phosphate + H+ + UDP-N-acetylmuramoyl-L-alanyl-D-glutamyl-L-lysyl-D-alanyl-D-alanine  (cytosol)

2. UDP-N-acetylmuramoyl-L-alanyl-D-glutamyl-L-lysine:alanyl-D-alanine, EC 6.3.2.10
   ATP + Ala-Ala + UDP-N-acetylmuramoyl-L-alanyl-gamma-D-glutamyl-L-lysine => ADP + Phosphate + H+ + UDPMurAc(oyl-L-Ala-D-gamma-Glu-L-Lys-D-Ala-D-Ala)  (cytosol)

3. UDPMurAc(oyl-L-Ala-D-gamma-Glu-L-Lys-D-Ala-D-Ala):undecaprenyl-, EC 2.7.8.13
   Undecaprenylphosphate + UDPMurAc(oyl-L-Ala-D-gamma-Glu-L-Lys-D-Ala-D-Ala) <=> UMP + MurAc(oyl-L-Ala-D-gamma-Glu-L-Lys-D-Ala-D-Ala)-diphospho- undecaprenol  (cytosol)

4. UDPMurAc(oyl-L-Ala-D-gamma-Glu-L-Lys-D-Ala-D-Ala):undecaprenyl-, EC 2.7.8.13
   Undecaprenylphosphate + UDP-N-acetylmuramoyl-L-alanyl-D-glutamyl-6-carboxy-L-lysyl-D-alanyl- D-alanine <=> UMP + Undecaprenyl-diphospho-N-acetylmuramoyl-L-alanyl-D-glutamyl-meso-2-6-diaminopimeloyl-D-alanyl-D-alanine  (cytosol)

5. UDP-N-acetylglucosamine-N-acetylmuramyl-(pentapeptide)pyrophosphoryl-undecaprenol N-acetylglucosamine transferase, EC 2.4.1.227
   UDP-N-acetylglucosamine + Undecaprenyl-diphospho-N-acetylmuramoyl-L-alanyl-D-glutamyl-meso-2-6-diaminopimeloyl-D-alanyl-D-alanine <=> UDP + Undecaprenyl-diphospho-N-acetylmuramoyl--N-acetylglucosamine-L-ala-D-glu-meso-2-6-diaminopimeloyl-D-ala-D-ala  (cytosol)

6. Undecaprenyl-diphospho-N-acetylmuramoyl-(N-acetylglucosamine)-, EC 6.3.1.2
   ATP + NH3 + Undecaprenyl-diphospho-N-acetylmuramoyl-(N-acetylglucosamine)-L-alanyl-gamma-D-glutamyl-L-lysyl-D-alanyl-D-alanine => ADP + Phosphate + H+ + Undecaprenyl-diphospho-N-acetylmuramoyl-(N-acetylglucosamine)-L-alanyl-D-isoglutaminyl-L-lysyl-D-alanyl-D-alanine  (cytosol)

7. Undecaprenyl-diphosphate phosphohydrolase, EC 3.6.1.27
   H2O + Bactoprenyl diphosphate => Phosphate + H+ + Undecaprenylphosphate  (cytosol)

Subsystem: Peptidoglycan biosynthesis